Gluconeogenesis in Compostimonas suwonensis

Class: Carbohydrate biosynthesis. Proteins placed by automatic annotation (unreviewed entries).

Member: phosphoenolpyruvate carboxykinase (GTP) (EC 4.1.1.32). Genes: pckG (CLV54_2760, A0A2M9BBU6)
  oxaloacetate + GTP = phosphoenolpyruvate + GDP + CO2 [RHEA:10388]
Member: fructose-bisphosphatase (EC 3.1.3.11). Genes: CLV54_2024 (A0A2M9BW90)
  beta-D-fructose 1,6-bisphosphate + H2O = beta-D-fructose 6-phosphate + phosphate [RHEA:11064]
Member: triose-phosphate isomerase (EC 5.3.1.1). Genes: tpiA (CLV54_0840, A0A2M9BYM1)
  D-glyceraldehyde 3-phosphate = dihydroxyacetone phosphate [RHEA:18585]
Member: pyruvate carboxylase (EC 6.4.1.1). Genes: CLV54_3454 (A0A2M9BAZ7)
  hydrogencarbonate + pyruvate + ATP = oxaloacetate + ADP + phosphate + H(+) [RHEA:20844]
